Methylamine degradation in Alcaligenes pakistanensis

Class: One-carbon metabolism. Proteins placed by automatic annotation (unreviewed entries).

Other members. Genes: GCM10010096_10770 (A0A8H9IHI6), GCM10010096_10780 (A0A8H9IIP3)
